EMBL GEMs Spongiibacter marinus DSM 19753: Propanoate metabolism
Organism: Spongiibacter marinus DSM 19753
3 reactions and 4 genes.
The model file names no subsystems; reactions are grouped by the subsystem or pathway that their identifiers have in BiGG, VMH, KEGG or MetaCyc, so a group may be only a fragment of its pathway.

1. Acetyl-CoA synthase (propionate) (ACS2), EC 6.2.1.17
   ATP + Coenzyme A + Propionate (n-C3:0) -> AMP + Propanoyl-CoA + Diphosphate  (cytosol)
   Genes: WP_027874474.1

2. Propionyl-CoA carboxylase (PPCOAC), EC 6.4.1.3
   ATP + Bicarbonate + Propanoyl-CoA -> ADP + H+ + (S)-Methylmalonyl-CoA + Phosphate  (cytosol)
   Genes: WP_027872523.1 and WP_027872524.1

3. (S)-Methylmalonate semialdehyde:NAD+ oxidoreductase (CoA-propanoylating) (MMTSAO), EC 1.2.1.27
   Coenzyme A + Nicotinamide adenine dinucleotide + (S)-Methylmalonate semialdehyde -> CO2 + Nicotinamide adenine dinucleotide - reduced + Propanoyl-CoA  (cytosol)
   Genes: WP_027874389.1